Organism: Glutamicibacter soli. Proteins placed by automatic annotation (unreviewed entries).

Sub-pathway: L-alanine and anthranilate from L-kynurenine
Step 1 of 1: kynureninase (EC 3.7.1.3). Genes: kynU (C1H84_12700, A0A365YBC2)
  L-kynurenine + H2O = anthranilate + L-alanine + H(+) [RHEA:16813]
  3-hydroxy-L-kynurenine + H2O = 3-hydroxyanthranilate + L-alanine + H(+) [RHEA:25143]

Pathway: L-kynurenine degradation (amino-acid degradation) in Glutamicibacter soli.
